Pyridoxal 5'-phosphate salvage in Cellulomonas carbonis T26

Class: Cofactor metabolism. Proteins placed by automatic annotation (unreviewed entries).

Sub-pathway: pyridoxal 5'-phosphate from pyridoxine 5'-phosphate
Step 1 of 1: pyridoxal 5'-phosphate synthase (EC 1.4.3.5). Genes: pdxH (N868_13925, A0A0A0BS77)
  pyridoxine 5'-phosphate + O2 = pyridoxal 5'-phosphate + H2O2 [RHEA:15149]
  pyridoxamine 5'-phosphate + O2 + H2O = pyridoxal 5'-phosphate + H2O2 + NH4(+) [RHEA:15817]
